Organism: Methylobacterium symbioticum. Proteins placed by automatic annotation (unreviewed entries).

Sub-pathway: phenylpyruvate from prephenate
Step 1 of 1: prephenate dehydratase (EC 4.2.1.51). Genes: pheA (MET9862_01547, A0A509ECT2)
  prephenate + H(+) = 3-phenylpyruvate + CO2 + H2O [RHEA:21648]

Pathway: L-phenylalanine biosynthesis (amino-acid biosynthesis) in Methylobacterium symbioticum.
